EMBL GEMs Bacillus badius SGD V 25: PHAs Metabolism
Organism: Bacillus badius SGD V 25
6 reactions and 1 gene.
The model file names no subsystems; reactions are grouped by the subsystem or pathway that their identifiers have in BiGG, VMH, KEGG or MetaCyc, so a group may be only a fragment of its pathway.

- (R)-3-Hydroxydodecanoyl-[acyl-carrier protein] + CoA <-> Acyl carrier protein + (R)-3-Hydroxydodecanoyl-CoA in the cytosol. 3 Hydroxyacyl ACPCoA Transacylase, no gene assigned.
- (R)-3-Hydroxytetradecanoyl-[acyl-carrier protein] + CoA <-> Acyl carrier protein + (R)-3-hydroxytetradecanoyl-coa in the cytosol. 3 Hydroxyacyl ACPCoA Transacylase, no gene assigned.
- (R)-3-Hydroxyhexanoyl-[acyl-carrier protein] + CoA <-> Acyl carrier protein + (R)-Hydroxyhexanoyl-CoA in the cytosol. 3 Hydroxyacyl ACPCoA Transacylase, no gene assigned.
- 3-Oxohexanoyl-CoA + H+ + NADPH <-> NADP+ + (R)-Hydroxyhexanoyl-CoA in the cytosol. 3R  3 Hydroxyacyl CoANADP oxidoreductase (EC 1.1.1.36), encoded by B1A98_RS03680.
- 3-Oxotetradecanoyl-CoA + H+ + NADPH <-> NADP+ + (R)-3-hydroxytetradecanoyl-coa in the cytosol. 3R  3 Hydroxyacyl CoANADP oxidoreductase (EC 1.1.1.36), encoded by B1A98_RS03680.
- 3-Oxododecanoyl-CoA + H+ + NADPH <-> NADP+ + (R)-3-Hydroxydodecanoyl-CoA in the cytosol. R  Hydroxyacyl CoANADP oxidoreductase, encoded by B1A98_RS03680.